Organism: Lactuca sativa
Source: MapMan bin assignment (PLAZA 5.0)

Genes assigned to this bin (1):
- Lsat_1_v5_gn_6_28360

MapMan bin: Protein translocation > chloroplast > thylakoid membrane SRP insertion system > SRP43-SRP54 transit complex > component cpSRP43
Identifier: 23.1.7.3.1
Parent bin: Protein translocation > chloroplast > thylakoid membrane SRP insertion system > SRP43-SRP54 transit complex
